Riboflavin biosynthesis in Larkinella arboricola

Class: Cofactor biosynthesis. Proteins placed by automatic annotation (unreviewed entries).

Sub-pathway: 2-hydroxy-3-oxobutyl phosphate from D-ribulose 5-phosphate
Step 1 of 1: 3,4-dihydroxy-2-butanone-4-phosphate synthase (EC 4.1.99.12); GTP cyclohydrolase II (EC 3.5.4.25). Genes: ribBA (LX87_00183, A0A327X5X5)
  D-ribulose 5-phosphate = (2S)-2-hydroxy-3-oxobutyl phosphate + formate + H(+) [RHEA:18457]
  GTP + 4 H2O = 2,5-diamino-6-hydroxy-4-(5-phosphoribosylamino)-pyrimidine + formate + 2 phosphate + 3 H(+) [RHEA:23704]

Sub-pathway: 5-amino-6-(D-ribitylamino)uracil from GTP
Step 2 of 4: diaminohydroxyphosphoribosylaminopyrimidine deaminase (EC 3.5.4.26); 5-amino-6-(5-phosphoribosylamino)uracil reductase (EC 1.1.1.193). Genes: LX87_00726 (A0A327XEF0)
  2,5-diamino-6-hydroxy-4-(5-phosphoribosylamino)-pyrimidine + H2O + H(+) = 5-amino-6-(5-phospho-D-ribosylamino)uracil + NH4(+) [RHEA:21868]
  5-amino-6-(5-phospho-D-ribitylamino)uracil + NADP(+) = 5-amino-6-(5-phospho-D-ribosylamino)uracil + NADPH + H(+) [RHEA:17845]

Sub-pathway: riboflavin from 2-hydroxy-3-oxobutyl phosphate and 5-amino-6-(D-ribitylamino)uracil
Step 1 of 2: 6,7-dimethyl-8-ribityllumazine synthase (EC 2.5.1.78). Genes: ribH (LX87_02836, A0A327WXM4)
  (2S)-2-hydroxy-3-oxobutyl phosphate + 5-amino-6-(D-ribitylamino)uracil = 6,7-dimethyl-8-(1-D-ribityl)lumazine + phosphate + 2 H2O + H(+) [RHEA:26152]
